Hexose metabolism in Pustulibacterium marinum

Class: Carbohydrate metabolism. Proteins placed by automatic annotation (unreviewed entries).

Member: aldose 1-epimerase (EC 5.1.3.3). Genes: SAMN05216480_10920 (A0A1I7HFV5), SAMN05216480_109102 (A0A1I7HI74)
  alpha-D-glucose = beta-D-glucose [RHEA:10264]
Other members. Genes: SAMN05216480_11015 (A0A1I7HLN0)
